Organism: Marchantia polymorpha
Source: MapMan bin assignment (MapMan store resource 538)

Catalytic component (1):
mapoly0002s0215

Regulatory component (1):
mapoly0029s0048

MapMan bin: Cellular respiration > tricarboxylic acid cycle > isocitrate dehydrogenase heterodimer
Identifier: 2.3.3
Parent bin: Cellular respiration > tricarboxylic acid cycle
Child terms with annotated genes: Cellular respiration > tricarboxylic acid cycle > isocitrate dehydrogenase heterodimer > catalytic component (1); Cellular respiration > tricarboxylic acid cycle > isocitrate dehydrogenase heterodimer > regulatory component (1)
